Subunit: TTYH3
Organism: Homo sapiens

Predicted complexes listed under this subunit:
1. GOLT1A, TTYH3 [hu.MAP3]